One subsystem of EMBL GEMs Enterovibrio coralii CAIM 912, a genome-scale metabolic model of Enterovibrio coralii CAIM 912: 3 reactions and 4 genes.
The model file names no subsystems; reactions are grouped by the subsystem or pathway that their identifiers have in BiGG, VMH, KEGG or MetaCyc, so a group may be only a fragment of its pathway.

1. Alcohol dehydrogenase  glycerol  NADP, EC 1.1.1.72
   D-Glyceraldehyde + H+ + NADPH -> Glycerol + NADP+  (cytosol)
   Genes: WP_067419068.1 or WP_067420145.1

2. Dihydroxyacetone kinase, EC 2.7.1.29
   ATP + Dihydroxyacetone -> ADP + Dihydroxyacetone phosphate + H+  (cytosol)
   Genes: WP_067419379.1

3. D-Glyceraldehyde dehydrogenase, EC 1.2.1.3
   D-Glyceraldehyde + H2O + NAD+ -> (R)-Glycerate + 2 H+ + NADH  (cytosol)
   Genes: WP_083539534.1

Subsystem: Glycerolipid metabolism